Organism: Methylocapsa D3K7, genome GCF_029855125.1 (Alphaproteobacteria); 2 of 7 orthologous groups of one pathway present.

- DotF, Type IVB secretion/DNA transfer system protein DotF/IcmG (COG6037): QEV83_RS10180 (WP_280127644.1, 409 aa)
- DotG, Type IVB secretion/DNA transfer system protein DotG/IcmE, contains pentapeptide repeats (COG1357): QEV83_RS00465 (WP_280129361.1, 641 aa), QEV83_RS04020 (WP_280129970.1, 749 aa), QEV83_RS10175 (WP_280127643.1, 746 aa), QEV83_RS11505 (WP_280127871.1, 236 aa), QEV83_RS15965 (WP_280128670.1, 785 aa)
Not found in this genome: DotC (COG6034), DotD (COG6035), DotE (COG6036), DotH (COG6038), DotN (COG6039)

Pathway or system: Type IVB secretion/DNA transfer system.
